Pyridoxine 5'-phosphate biosynthesis in Magnetovibrio blakemorei

Class: Cofactor biosynthesis. Proteins placed by automatic annotation (unreviewed entries).

Sub-pathway: pyridoxine 5'-phosphate from D-erythrose 4-phosphate
Step 4 of 5: 4-hydroxythreonine-4-phosphate dehydrogenase (EC 1.1.1.262). Genes: pdxA (BEN30_06290, A0A1E5QA05)
  4-(phosphooxy)-L-threonine + NAD(+) = 3-amino-2-oxopropyl phosphate + CO2 + NADH [RHEA:32275]
Step 5 of 5: pyridoxine 5'-phosphate synthase (EC 2.6.99.2). Genes: pdxJ (BEN30_03170, A0A1E5QBM1)
  3-amino-2-oxopropyl phosphate + 1-deoxy-D-xylulose 5-phosphate = pyridoxine 5'-phosphate + phosphate + 2 H2O + H(+) [RHEA:15265]
